# Carbon fixation in photosynthetic organisms - Natrarchaeobaculum aegyptiacum
KEGG pathway naj00710
Organism: Natrarchaeobaculum aegyptiacum (Prokaryotes > Archaea > Methanobacteriota > Natrarchaeobaculum)
Derived from the reference map by orthology, which does not show that the pathway is active here.
Class: Metabolism > Energy metabolism

CAM (Crassulacean acid metabolism), dark (module M00168, complete in this genome)
(1) Phosphoenolpyruvate + CO2 => Oxaloacetate. Orthophosphate + Oxaloacetate <=> H2O + Phosphoenolpyruvate + CO2 (R00345, EC 4.1.1.31). Catalysed by phosphoenolpyruvate carboxylase: B1756_15970.
(2) Oxaloacetate => (S)-Malate. (S)-Malate + NAD+ <=> Oxaloacetate + NADH + H+ (R00342, EC 1.1.1.37). Catalysed by malate dehydrogenase: B1756_08360.

Reductive pentose phosphate cycle (Calvin cycle) (module M00165, partly present)
(1) CO2 + D-Ribulose 1,5-bisphosphate => 3-Phospho-D-glycerate. D-Ribulose 1,5-bisphosphate + CO2 + H2O <=> 2 3-Phospho-D-glycerate (R00024, EC 4.1.1.39). Catalysed by ribulose-bisphosphate carboxylase large chain: B1756_14315.
(2) 3-Phospho-D-glycerate => 3-Phospho-D-glyceroyl phosphate. ATP + 3-Phospho-D-glycerate <=> ADP + 3-Phospho-D-glyceroyl phosphate (R01512, EC 2.7.2.3). Catalysed by phosphoglycerate kinase: B1756_02405, B1756_16590.
(3) 3-Phospho-D-glyceroyl phosphate => D-Glyceraldehyde 3-phosphate. D-Glyceraldehyde 3-phosphate + Orthophosphate + NAD+ <=> 3-Phospho-D-glyceroyl phosphate + NADH + H+ (R01061, EC 1.2.1.12, 1.2.1.59). Catalysed by glyceraldehyde 3-phosphate dehydrogenase (phosphorylating): B1756_16595; glyceraldehyde-3-phosphate dehydrogenase (NAD(P)+) (phosphorylating): B1756_06065. Alternatively: D-Glyceraldehyde 3-phosphate + Orthophosphate + NADP+ <=> 3-Phospho-D-glyceroyl phosphate + NADPH + H+ (R01063, EC 1.2.1.59). Catalysed by glyceraldehyde-3-phosphate dehydrogenase (NAD(P)+) (phosphorylating): B1756_06065.
(4) D-Glyceraldehyde 3-phosphate <=> Glycerone phosphate (R01015, EC 5.3.1.1). Catalysed by triosephosphate isomerase (TIM): B1756_14750, B1756_10335.
(5) D-Glyceraldehyde 3-phosphate + Glycerone phosphate => D-Fructose 1,6-bisphosphate. D-Fructose 1,6-bisphosphate <=> Glycerone phosphate + D-Glyceraldehyde 3-phosphate (R01068, EC 4.1.2.13). Catalysed by fructose-bisphosphate aldolase, class I: B1756_14995.
(6) D-Fructose 1,6-bisphosphate => D-Fructose 6-phosphate. D-Fructose 1,6-bisphosphate + H2O <=> D-Fructose 6-phosphate + Orthophosphate (R00762, EC 3.1.3.11). Catalysed by fructose-1,6-bisphosphatase I: B1756_14990.
(7) D-Fructose 6-phosphate + D-Glyceraldehyde 3-phosphate => D-Erythrose 4-phosphate + D-Xylulose 5-phosphate. Reaction R01067. No gene is listed for this step.
(8) D-Erythrose 4-phosphate + Glycerone phosphate => Sedoheptulose 1,7-bisphosphate. Sedoheptulose 1,7-bisphosphate <=> Glycerone phosphate + D-Erythrose 4-phosphate (R01829, EC 4.1.2.13). Catalysed by fructose-bisphosphate aldolase, class I: B1756_14995.
(9) From the product of step 7: D-Erythrose 4-phosphate + D-Fructose 6-phosphate => Sedoheptulose 7-phosphate + D-Glyceraldehyde 3-phosphate. Reaction R08575. No gene is listed for this step.
(10) From the product of step 8: Sedoheptulose 1,7-bisphosphate => Sedoheptulose 7-phosphate. Reaction R01845. No gene is listed for this step.
(11) Sedoheptulose 7-phosphate + D-Glyceraldehyde 3-phosphate => D-Ribose 5-phosphate + D-Xylulose 5-phosphate. Reaction R01641. No gene is listed for this step.
(12) D-Ribose 5-phosphate <=> D-Ribulose 5-phosphate (R01056, EC 5.3.1.6). Catalysed by ribose 5-phosphate isomerase A: B1756_08065.
(13) From the product of step 11: D-Xylulose 5-phosphate => D-Ribulose 5-phosphate. Reaction R01529. No gene is listed for this step.
(14) D-Ribulose 5-phosphate => D-Ribulose 1,5-bisphosphate. Reaction R01523. No gene is listed for this step.

Further reactions
* Oxaloacetate => Phosphoenolpyruvate. ATP + Oxaloacetate <=> ADP + Phosphoenolpyruvate + CO2 (R00341, EC 4.1.1.49). Catalysed by phosphoenolpyruvate carboxykinase (ATP): B1756_16585.
* (S)-Malate <=> Pyruvate + CO2. (S)-Malate + NADP+ <=> Pyruvate + CO2 + NADPH + H+ (R00216, EC 1.1.1.40). Catalysed by malate dehydrogenase (oxaloacetate-decarboxylating)(NADP+): B1756_01160.

Modules complete in this genome
* CAM (Crassulacean acid metabolism), dark (M00168)
